A KEGG organism pathway
Organism: Rhinolophus hipposideros (lesser horseshoe bat) (Eukaryotes > Animals > Mammals > Chiroptera)
Genes are placed on KEGG's reference pathway by orthology. The organism may not use every step.
Only part of this genome's gene assignments is listed here.

[Interactions and regulation (reference wiring, genes placed by orthology)]
ADCY4 activates 3',5'-Cyclic AMP.
3',5'-Cyclic AMP activates PRKACB/PRKACA.
PLCB4 group (PLCB4, PLCB1, PLCB2, PLCB3) activates D-myo-Inositol 1,4,5-trisphosphate.
ATP activates P2RX2, P2RX3, P2RY1 and P2RY4.
4-Aminobutanoate activates GABRA6 group (GABRA6, GABRA1, GABRA5, GABRA3, GABRA4).
Serotonin activates HTR1B group (HTR1B, HTR1E, HTR1A, HTR1D, HTR1F).
Serotonin activates HTR3B/HTR3A/LOC308508304 by binding.

[Genes]
HTR1B (308492252): 5-hydroxytryptamine receptor 1 [K04153]
HTR1E (308492464): 5-hydroxytryptamine receptor 1 [K04153]
HTR1A (308499794): 5-hydroxytryptamine receptor 1 [K04153]
HTR1D (308500534): 5-hydroxytryptamine receptor 1 [K04153]
HTR1F (308508545): 5-hydroxytryptamine receptor 1 [K04153]
P2RY1 (308487193): P2Y purinoceptor 1 [K04270]
P2RY4 (308495301): P2Y purinoceptor 4 [K04271]
PRKACB (308500581): protein kinase A [K04345; EC 2.7.11.11]
PRKACA (308509116): protein kinase A [K04345; EC 2.7.11.11]
HTR3B (308503467): 5-hydroxytryptamine receptor 3 [K04819]
HTR3A (308503520): 5-hydroxytryptamine receptor 3 [K04819]
LOC308508304 (308508304): 5-hydroxytryptamine receptor 3 [K04819]
SCNN1A (308502219): amiloride-sensitive sodium channel subunit alpha [K04824]
ASIC2 (308488893): acid-sensing ion channel 2 [K04828]
LOC308499294 (308499294): voltage-gated sodium channel type II alpha [K04834]
SCN9A (308498798): voltage-gated sodium channel type IX alpha [K04841]
CACNA1C (308501977): voltage-dependent calcium channel L type alpha-1C [K04850]
GABRA6 (308491518): gamma-aminobutyric acid receptor subunit alpha [K05175]
GABRA1 (308491914): gamma-aminobutyric acid receptor subunit alpha [K05175]
GABRA5 (308494164): gamma-aminobutyric acid receptor subunit alpha [K05175]
GABRA3 (308494954): gamma-aminobutyric acid receptor subunit alpha [K05175]
GABRA4 (308503188): gamma-aminobutyric acid receptor subunit alpha [K05175]
P2RX2 (308492356): P2X purinoceptor 2 [K05216]
P2RX3 (308504344): P2X purinoceptor 3 [K05217]
PLCB4 (308490811): phosphatidylinositol phospholipase C, beta [K05858; EC 3.1.4.11]
PLCB1 (308491341): phosphatidylinositol phospholipase C, beta [K05858; EC 3.1.4.11]
PLCB2 (308497538): phosphatidylinositol phospholipase C, beta [K05858; EC 3.1.4.11]
PLCB3 (308504243): phosphatidylinositol phospholipase C, beta [K05858; EC 3.1.4.11]
ADCY4 (308497683): adenylate cyclase 4 [K08044; EC 4.6.1.1]
PDE1A (308499316): calcium/calmodulin-dependent 3',5'-cyclic nucleotide phosphodiesterase [K13755; EC 3.1.4.17]
PDE1B (308502862): calcium/calmodulin-dependent 3',5'-cyclic nucleotide phosphodiesterase [K13755; EC 3.1.4.17]
PDE1C (308510601): calcium/calmodulin-dependent 3',5'-cyclic nucleotide phosphodiesterase [K13755; EC 3.1.4.17]

The pathway described above: Taste transduction - Rhinolophus hipposideros (lesser horseshoe bat)
KEGG pathway rhii04742
Class: Organismal Systems > Sensory system

Five basic tastes are recognized by humans and most other animals - bitter, sweet, sour, salty and umami. In vertebrates, taste stimuli are detected by taste receptor cells (TRCs). At least three distinct cell types are found in mammalian taste buds : type I cells, type II cells, and type III cells. Type I cells express epithelial sodium channel (ENaC) and are considered to be the major mediator of perception of low salt. In type II cells, transduction of bitter, sweet and umami is mediated by a canonical PLC-beta/IP3-signaling cascade, which culminates in the opening of the TRPM5 ion channel. This produces a depolarization that may allow CALMH1 channels to open and release ATP, which serves as a neurotransmitter to activate closely associated nerve afferents expressing P2X2, P2X3 receptors and adjacent type III cells expressing P2Y4 receptors. Type II taste cells also secrete acetylcholine (ACh) that appears to stimulate muscarinic receptors, specifically M3, on the same or neighboring Type II cells. This muscarinic feedback augments taste-evoked release of ATP. In type III cells, sour taste is initiated when protons enter through apically located proton-selective ion channels: polycystic kidney disease 2-like 1 protein (PKD2L1) and polycystic kidney disease 1-like 3 protein (PKD1L3) channels. Weak acids may also activate sour cells by penetrating the cell membrane and leading to closure of resting K+ channels and membrane depolarization. Further, voltage-gated Ca2+ channels are activated and release vesicular serotonin (5-HT), norepinephrine (NE) and gamma-aminobutyric acid (GABA). 5-HT and GABA provide negative paracrine feedback onto receptor cells by activating 5-HT1A and GABAA, GABAB receptors, respectively. 5-HT also functions as a transmitter between presynaptic cells and the sensory afferent.
